Organism: Corynebacterium doosanense CAU 212 = DSM 45436. Proteins placed by automatic annotation (unreviewed entries).

Sub-pathway: XMP from IMP
Step 1 of 1: IMP dehydrogenase (EC 1.1.1.205). Genes: guaB (CDOO_03215, A0A097IE13)
  IMP + NAD(+) + H2O = XMP + NADH + H(+) [RHEA:11708]

Pathway: XMP biosynthesis via de novo pathway (purine metabolism) in Corynebacterium doosanense CAU 212 = DSM 45436.
